Organism: Pseudomonas saponiphila. Proteins placed by automatic annotation (unreviewed entries).

Member: preQ1 synthase (EC 1.7.1.13). Genes: queF (SAMN05216178_4129, A0A1H4RBV3)
  7-aminomethyl-7-carbaguanine + 2 NADP(+) = 7-cyano-7-carbaguanine + 2 NADPH + 3 H(+) [RHEA:13409]
Member: tRNA-guanosine(34) preQ1 transglycosylase (EC 2.4.2.29). Genes: tgt (SAMN05216178_1080, A0A1H4K6K7)
  7-aminomethyl-7-carbaguanine + guanosine(34) in tRNA = 7-aminomethyl-7-carbaguanosine(34) in tRNA + guanine [RHEA:24104]
Member: S-adenosylmethionine:tRNA ribosyltransferase-isomerase (EC 2.4.99.17). Genes: queA (SAMN05216178_1079, A0A1H4K7W3)
  7-aminomethyl-7-carbaguanosine(34) in tRNA + S-adenosyl-L-methionine = epoxyqueuosine(34) in tRNA + adenine + L-methionine + 2 H(+) [RHEA:32155]
Member: epoxyqueuosine reductase (EC 1.17.99.6). Genes: queG (SAMN05216178_5301, A0A1H4WAV9)
  epoxyqueuosine(34) in tRNA + AH2 = queuosine(34) in tRNA + A + H2O [RHEA:32159]

Pathway: tRNA-queuosine biosynthesis (trna modification) in Pseudomonas saponiphila.
